Pathway: Mycolic acid biosynthesis - Rhizobium rosettiformans
KEGG pathway rros00074
Organism: Rhizobium rosettiformans (Prokaryotes > Bacteria > Alphaproteobacteria > Rhizobium)
Genes are placed on KEGG's reference pathway by orthology. The organism may not use every step.
Only part of this genome's gene assignments is listed here.
Class: Metabolism > Lipid metabolism

[Reactions]
* Acetyl-CoA => Malonyl-CoA. ATP + Acetyl-CoA + HCO3- <=> ADP + Orthophosphate + Malonyl-CoA (R00742, EC 6.4.1.2). Catalysed by acetyl-CoA/propionyl-CoA/long-chain acyl-CoA carboxylase, biotin carboxylase, biotin carboxyl carrier protein: D4A92_09965.
* Malonyl-CoA + Acyl-carrier protein => Malonyl-[acyl-carrier protein]. Malonyl-CoA + Acyl-carrier protein <=> CoA + Malonyl-[acyl-carrier protein] (R01626, EC 2.3.1.39). Catalysed by [acyl-carrier-protein] S-malonyltransferase: fabD (D4A92_14440).
* Very-long-chain acyl-CoA => Very-long-chain alpha-carboxyacyl-CoA. ATP + Very-long-chain acyl-CoA + HCO3- <=> ADP + Orthophosphate + Very-long-chain alpha-carboxyacyl-CoA (R13256, EC 6.4.1.-). Catalysed by acetyl-CoA/propionyl-CoA/long-chain acyl-CoA carboxylase, biotin carboxylase, biotin carboxyl carrier protein: D4A92_09965.
* Apo-[acyl-carrier protein] => Acyl-carrier protein. CoA + Apo-[acyl-carrier protein] <=> Adenosine 3',5'-bisphosphate + Acyl-carrier protein (R01625, EC 2.7.8.7). Catalysed by holo-[acyl-carrier protein] synthase: D4A92_14135, acpS (D4A92_24880).
